Organism: Citrus sinensis
Source: SweetorangeCyc enzyme list, placed on PMN pathways by enzyme name (computationally predicted pathway/genome database)

Reaction steps:
1. β-D-fructofuranose 6-phosphate + D-glyceraldehyde 3-phosphate <=> D-erythrose 4-phosphate + D-xylulose 5-phosphate (EC 2.2.1.1)
   enzyme: transketolase, encoded by ORANGE1.1G004509M.G, ORANGE1.1G006816M.G
2. β-D-fructofuranose 6-phosphate + D-erythrose 4-phosphate <=> D-sedoheptulose 7-phosphate + D-glyceraldehyde 3-phosphate (EC 2.2.1.2)
   enzyme: transaldolase, encoded by ORANGE1.1G004509M.G, ORANGE1.1G016178M.G, ORANGE1.1G036665M.G
3. D-sedoheptulose 7-phosphate + D-glyceraldehyde 3-phosphate <=> D-ribose 5-phosphate + D-xylulose 5-phosphate (EC 2.2.1.1)
   enzyme: transketolase, encoded by ORANGE1.1G004509M.G, ORANGE1.1G006816M.G
4. D-ribose 5-phosphate <=> D-ribulose 5-phosphate (EC 5.3.1.6)
   enzyme: ribose-5-phosphate isomerase, encoded by ORANGE1.1G036939M.G, ORANGE1.1G029161M.G, ORANGE1.1G024953M.G, ORANGE1.1G021654M.G, ORANGE1.1G021698M.G, ORANGE1.1G023978M.G
5. D-xylulose 5-phosphate <=> D-ribulose 5-phosphate (EC 5.1.3.1)
   enzyme: ribulose-phosphate 3-epimerase, encoded by ORANGE1.1G031549M.G, ORANGE1.1G023503M.G
   follows step 3
6. D-ribulose 5-phosphate + ATP => H+ + D-ribulose-1,5-bisphosphate + ADP (EC 2.7.1.19)
   enzyme: phosphoribulokinase, encoded by ORANGE1.1G048274M.G, ORANGE1.1G021362M.G
   follows step 4
7. D-ribulose-1,5-bisphosphate + CO2 + H2O => 2 3-phospho-D-glycerate + 2 H+ (EC 4.1.1.39)
   enzyme: ribulose bisphosphate carboxylase, encoded by ORANGE1.1G029245M.G
8. 3-phospho-D-glycerate <=> 2-phospho-D-glycerate (EC 5.4.2.12)
   enzyme: 2,3-bisphosphoglycerate-independent phosphoglycerate mutase, encoded by ORANGE1.1G011087M.G, ORANGE1.1G008774M.G
9. 2-phospho-D-glycerate <=> phosphoenolpyruvate + H2O (EC 4.2.1.11)
   enzyme: enolase, encoded by ORANGE1.1G012041M.G, ORANGE1.1G043137M.G, ORANGE1.1G040341M.G, ORANGE1.1G013317M.G, ORANGE1.1G011677M.G
   follows step 7
10. H+ + phosphoenolpyruvate + ADP => pyruvate + ATP (EC 2.7.1.40)
   enzyme: pyruvate kinase, encoded by ORANGE1.1G007349M.G, ORANGE1.1G036921M.G, ORANGE1.1G008112M.G, ORANGE1.1G024709M.G, ORANGE1.1G023325M.G, ORANGE1.1G006783M.G, ORANGE1.1G010443M.G, ORANGE1.1G008172M.G, ORANGE1.1G010627M.G, ORANGE1.1G014746M.G, ORANGE1.1G012335M.G, ORANGE1.1G007936M.G, ORANGE1.1G038539M.G, ORANGE1.1G039146M.G
   follows step 7

Genes (36): ORANGE1.1G004509M.G, ORANGE1.1G006816M.G, ORANGE1.1G016178M.G, ORANGE1.1G036665M.G, ORANGE1.1G036939M.G, ORANGE1.1G029161M.G, ORANGE1.1G024953M.G, ORANGE1.1G021654M.G, ORANGE1.1G021698M.G, ORANGE1.1G023978M.G, ORANGE1.1G031549M.G, ORANGE1.1G023503M.G, ORANGE1.1G048274M.G, ORANGE1.1G021362M.G, ORANGE1.1G029245M.G, ORANGE1.1G011087M.G, ORANGE1.1G008774M.G, ORANGE1.1G012041M.G, ORANGE1.1G043137M.G, ORANGE1.1G040341M.G, ORANGE1.1G013317M.G, ORANGE1.1G011677M.G, ORANGE1.1G007349M.G, ORANGE1.1G036921M.G, ORANGE1.1G008112M.G, ORANGE1.1G024709M.G, ORANGE1.1G023325M.G, ORANGE1.1G006783M.G, ORANGE1.1G010443M.G, ORANGE1.1G008172M.G, ORANGE1.1G010627M.G, ORANGE1.1G014746M.G, ORANGE1.1G012335M.G, ORANGE1.1G007936M.G, ORANGE1.1G038539M.G, ORANGE1.1G039146M.G

This is the pathway Rubisco shunt

Identifier: PWY-5723
Pathway class: Generation of Precursor Metabolites and Energy
Linked pathways: pyruvate -> pyruvate decarboxylation to acetyl CoA
Evidence in the reference record: computational

Summary (from the reference record of this pathway):
Oil is a major carbon reserve in most plant seeds. Conversion of carbohydrates to oil is generally achieved by glycolysis I (from glucose 6-phosphate) and glycolysis IV (plant cytosol). Pyruvate, the end product of glycolysis, is further decarboxylated to acetyl-CoA, the precursor for fatty acid and oil biosynthesis. However, in the process, one-third of carbon is lost as CO2. An elegant experiment recently reported by Schwender et. al.[PMID 15592419], illustrated the existence of a Rubisco shunt. Comparing to glycolysis, the Rubisco shunt results in an increase of carbon conversion efficiency, yielding 20% more acetyl-CoA with 40% less carbon loss. They further showed that in oilseed rape, the Rubisco shunt is responsible for the production of 37% -75% of phosphoglycerate in the developing embryo. There are three stages in the Rubisco shunt. Stage I is composed of the non-oxidative pentose phosphate pathway (in reverse direction of what is shown in pentose phosphate pathway (non-oxidative branch)), where a series re-arrangement of carbon skeleton converts the six-carbon sugar fructose-6-phosphate to the five-carbon sugar ribulose-5-phosphate. Ribulose-5-phosphate is further converted to ribulose-1,5-bisphosphate. The net change is: 5 fructose-6-phosphate = 6 ribulose-1,5-bisphosphate Stage II is catalyzed by the carboxylase activity of Rubisco, which fixes one molecule CO2 with one molecule ribulose-1,5-bisphosphate yielding two molecules three-carbon phosphoglycerate. The net change is: 6 ribulose-1,5-bisphosphate + 6 CO2 = 12 phosphoglycerate In stage III, phosphoglycerate is converted to pyruvate via the later steps of glycolysis. Pyruvate is further metabolized to acetyl-CoA which fuels fatty acid biosynthesis (fatty acid biosynthesis initiation I and seed oil (diacylglycerol and triacylglycerol biosynthesis) accumulation. The net change is: 12 phosphoglycerate = 12 acetyl-CoA + 12 CO2 Overall, the net carbon stoichiometry via Rubisco shunt is: 5 fructose-6-phosphate = 12 acetyl-CoA + 6 CO2 Comparing to glycolysis: 5 fructose-6-phosphate = 10 acetyl-CoA + 10 CO2 Thus Rubisco shunt allows the conversion of carbohydrate into 20% more acetyl-CoA than glycolysis, and has 40% less carbon loss as CO2. Note that there is no active Calvin-Benson-Bassham cycle following the Rubisco step in developing seeds. This allows the continuation of Rubisco shunt to stage III. The whole pathway is located in the plastid.
